A KEGG organism pathway
Organism: Candidatus Tenderia electrophaga (Prokaryotes > Bacteria > other Gammaproteobacteria > Tenderia)
Projected from a reference pathway through KEGG orthologs, so not all of it need apply to this organism.

## Reactions
  Acetyl-CoA <=> Acetoacetyl-CoA. 2 Acetyl-CoA <=> CoA + Acetoacetyl-CoA (R00238, EC 2.3.1.9). Catalysed by acetyl-CoA C-acetyltransferase: Tel_15660.
  Succinate semialdehyde => Succinate. Succinate semialdehyde + NAD+ + H2O <=> Succinate + NADH + H+ (R00713, EC 1.2.1.16). Catalysed by succinate-semialdehyde dehydrogenase / glutarate-semialdehyde dehydrogenase: Tel_16155.
  Succinate semialdehyde => Succinate. Succinate semialdehyde + NADP+ + H2O <=> Succinate + NADPH + H+ (R00714, EC 1.2.1.16, 1.2.1.79). Catalysed by succinate-semialdehyde dehydrogenase / glutarate-semialdehyde dehydrogenase: Tel_16155.
  Succinate <=> Fumarate. Quinone + Succinate <=> Hydroquinone + Fumarate (R02164, EC 1.3.5.1). Catalysed by succinate dehydrogenase flavoprotein subunit: sdhA (Tel_07510); succinate dehydrogenase iron-sulfur subunit: sdhB (Tel_07515); succinate dehydrogenase cytochrome b subunit: Tel_07500; succinate dehydrogenase membrane anchor subunit: Tel_07505.
  Pyruvate => (S)-2-Acetolactate. (S)-2-Acetolactate + CO2 <=> 2 Pyruvate (R00226, EC 2.2.1.6). Catalysed by acetolactate synthase I/II/III large subunit: Tel_09960, Tel_14310, Tel_14340, Tel_14705; acetolactate synthase I/III small subunit: Tel_09955.
  Crotonoyl-CoA <=> (S)-3-Hydroxybutanoyl-CoA. (S)-3-Hydroxybutanoyl-CoA <=> Crotonoyl-CoA + H2O (R03026, EC 4.2.1.17). Catalysed by 3-hydroxyacyl-CoA dehydrogenase / enoyl-CoA hydratase / 3-hydroxybutyryl-CoA epimerase: Tel_15665.
  (S)-3-Hydroxybutanoyl-CoA <=> Acetoacetyl-CoA. (S)-3-Hydroxybutanoyl-CoA + NAD+ <=> Acetoacetyl-CoA + NADH + H+ (R01975, EC 1.1.1.35). Catalysed by 3-hydroxyacyl-CoA dehydrogenase / enoyl-CoA hydratase / 3-hydroxybutyryl-CoA epimerase: Tel_15665.
  (S)-3-Hydroxybutanoyl-CoA <=> (R)-3-Hydroxybutanoyl-CoA (R03276, EC 5.1.2.3). Catalysed by 3-hydroxyacyl-CoA dehydrogenase / enoyl-CoA hydratase / 3-hydroxybutyryl-CoA epimerase: Tel_15665.

This pathway is Butanoate metabolism - Candidatus Tenderia electrophaga.
KEGG pathway tee00650
Class: Metabolism > Carbohydrate metabolism
